A KEGG organism pathway
Organism: Alligator mississippiensis (American alligator) (Eukaryotes > Animals > Reptiles > Crocodylia)
The steps and any description are KEGG's general ones. This genome's genes are matched to them by orthology.

[Interactions and regulation (reference wiring, genes placed by orthology)]
- Key: -> activation, -| inhibition, => induced expression, =| repressed expression, --- binding, -+- dissociation, ..> indirect effect, -/- lost interaction, ... state change.
- GNRH1/GNRH2 -> ANKRD34A/102559040 [GNRHR]/102565418 [GNRHR]
- ANKRD34A/102559040 [GNRHR]/102565418 [GNRHR] -> GNAS; GNAQ/GNA11
- GNAS -> ADCY1 group (ADCY1, ADCY2, ADCY3, ADCY4, ADCY5, ADCY6, ADCY7, ADCY8, ADCY9)
- ADCY1 group is linked to PRKACB/PRKACA via 3',5'-Cyclic AMP
- PRKACB/PRKACA -> ATF4 (phosphorylation)
- GNAQ/GNA11 -> PLCB4 group (PLCB4, PLCB1, PLCB2, PLCB3)
- PLCB4 group is linked to ITPR1/ITPR2/ITPR3 via D-myo-Inositol 1,4,5-trisphosphate
- PLCB4 group is linked to PRKCA/PRKCB/PRKCD via Diacylglycerol
- ITPR1/ITPR2/ITPR3 is linked to CALM3 group (CALM3, CALML6, CALM2, CALM1, CALML4, 102558691 [CALM]) via Calcium cation
- CALM3 group -> CAMK2G group (CAMK2G, CAMK2B, CAMK2D, CAMK2A)
- PRKCA/PRKCB/PRKCD ..> MAP3K1 group (MAP3K1, MAP3K2, MAP3K3, MAP3K4, 102572648 [MAP3K3]); MAPK7; PLA2G4A group (PLA2G4A, PLA2G4B, PLA2G4F.1, PLA2G4C, PLA2G4E, PLA2G4D, PLA2G4F, 102571167 [PLA2G4], 102571708 [PLA2G4], 102571930 [PLA2G4], 102572385 [PLA2G4], 102573092 [PLA2G4], 106736657 [PLA2G4]); PLD1; SRC; PTK2B; MMP14
- PRKCA/PRKCB/PRKCD -> RAF1 (phosphorylation)
- MAP3K1 group -> MAP2K3/MAP2K6 (phosphorylation)
- MAP2K3/MAP2K6 -> MAPK14 group (MAPK14, MAPK11, MAPK12, MAPK13) (phosphorylation)
- MMP14 --- MMP2
- MMP2 -> HBEGF
- HBEGF -> EGFR
- EGFR -> GRB2
- GRB2 -> SOS2/SOS1
- SOS2/SOS1 -> HRAS group (HRAS, KRAS, NRAS, 102575936 [KRAS])
- HRAS group -> RAF1
- RAF1 -> MAP2K1/MAP2K2 (phosphorylation)
- MAP2K1/MAP2K2 -> MAPK1/106737342 [ERK]/109282845 [ERK] (phosphorylation)
- MAPK1/106737342 [ERK]/109282845 [ERK] -> CFP; EGR1 (phosphorylation)
- SRC ..> CDC42
- SRC -> EGFR (phosphorylation)
- SRC -> HRAS group (indirect effect)
- CDC42 ..> MAP3K1
- MAP3K1 -> MAP2K4/MAP2K7 (phosphorylation)
- MAP2K4/MAP2K7 -> MAPK10/MAPK8/MAPK9 (phosphorylation)
- MAPK10/MAPK8/MAPK9 -> JUN (phosphorylation)

[Genes]
- PLD1 (102573958): phospholipase D1 [K01115; EC 3.1.4.4]
- MMP2 (102562302): matrix metalloproteinase-2 (gelatinase A) [K01398; EC 3.4.24.24]
- CALM3 (102558596): calmodulin [K02183]
- 102558691: calmodulin-alpha [K02183]
- CALML6 (102561470): calmodulin like 6 [K02183]
- CALM2 (102573656): calmodulin 2 [K02183]
- CALM1 (102574007): calmodulin 1 [K02183]
- CALML4 (102577125): calmodulin like 4 [K02183]
- PRKCA (102572836): protein kinase C alpha [K02677; EC 2.7.11.13]
- HRAS (102562157): HRas proto-oncogene, GTPase [K02833]
- SOS2 (102572638): SOS Ras/Rho guanine nucleotide exchange factor 2 [K03099]
- SOS1 (102576889): SOS Ras/Rac guanine nucleotide exchange factor 1 [K03099]
- ANKRD34A (102558772): gonadotropin-releasing hormone receptor [K04280]
- 102559040: gonadotropin-releasing hormone receptor [K04280]
- 102565418: gonadotropin-releasing hormone receptor [K04280]
- PRKACB (102572143): protein kinase cAMP-activated catalytic subunit beta [K04345; EC 2.7.11.11]
- PRKACA (106737076): cAMP-dependent protein kinase catalytic subunit alpha [K04345; EC 2.7.11.11]
- EGFR (102565209): epidermal growth factor receptor [K04361; EC 2.7.10.1]
- GRB2 (102564907): growth factor receptor bound protein 2 [K04364]
- RAF1 (102576986): Raf-1 proto-oncogene, serine/threonine kinase [K04366; EC 2.7.11.1]
- MAP2K1 (102563228): mitogen-activated protein kinase kinase 1 [K04368; EC 2.7.12.2]
- MAP2K2 (106736997): mitogen-activated protein kinase kinase 2 [K04369; EC 2.7.12.2]
- MAPK1 (102561718): mitogen-activated protein kinase 1 [K04371; EC 2.7.11.24]
- 106737342: mitogen-activated protein kinase 3 [K04371; EC 2.7.11.24]
- 109282845: mitogen-activated protein kinase 3-like [K04371; EC 2.7.11.24]
- ATF4 (102564186): activating transcription factor 4 [K04374]
- CFP (102563072): complement factor properdin [K04375]
- CDC42 (102558748): cell division cycle 42 [K04393]
- MAP3K1 (102562794): mitogen-activated protein kinase kinase kinase 1 [K04416; EC 2.7.11.25]
- MAP3K2 (102574412): mitogen-activated protein kinase kinase kinase 2 [K04420; EC 2.7.11.25]
- 102572648: mitogen-activated protein kinase kinase kinase 3 [K04421; EC 2.7.11.25]
- MAP3K3 (106736961): mitogen-activated protein kinase kinase kinase 3 [K04421; EC 2.7.11.25]
- MAP3K4 (102573918): mitogen-activated protein kinase kinase kinase 4 [K04428; EC 2.7.11.25]
- MAP2K4 (102577347): mitogen-activated protein kinase kinase 4 [K04430; EC 2.7.12.2]
- MAP2K7 (102562496): mitogen-activated protein kinase kinase 7 [K04431; EC 2.7.12.2]
- MAP2K3 (102566638): mitogen-activated protein kinase kinase 3 [K04432; EC 2.7.12.2]
- MAP2K6 (106736984): mitogen-activated protein kinase kinase 6 [K04433; EC 2.7.12.2]
- MAPK10 (102566087): mitogen-activated protein kinase 10 [K04440; EC 2.7.11.24]
- MAPK8 (102570366): mitogen-activated protein kinase 8 [K04440; EC 2.7.11.24]
- MAPK9 (102570628): mitogen-activated protein kinase 9 [K04440; EC 2.7.11.24]
- MAPK14 (102565670): mitogen-activated protein kinase 14 [K04441; EC 2.7.11.24]
- MAPK11 (102571177): mitogen-activated protein kinase 11 [K04441; EC 2.7.11.24]
- MAPK12 (102571419): mitogen-activated protein kinase 12 [K04441; EC 2.7.11.24]
- MAPK13 (106736779): mitogen-activated protein kinase 13 [K04441; EC 2.7.11.24]
- JUN (102566064): Jun proto-oncogene, AP-1 transcription factor subunit [K04448]
- MAPK7 (102577139): mitogen-activated protein kinase 7 [K04464; EC 2.7.11.24]
- CAMK2G (102562159): calcium/calmodulin dependent protein kinase II gamma [K04515; EC 2.7.11.17]
- CAMK2B (102564631): calcium/calmodulin-dependent protein kinase type II subunit beta [K04515; EC 2.7.11.17]
- CAMK2D (102570318): calcium/calmodulin dependent protein kinase II delta [K04515; EC 2.7.11.17]
- CAMK2A (106736808): calcium/calmodulin dependent protein kinase II alpha [K04515; EC 2.7.11.17]
- GNAS (102563836): GNAS complex locus [K04632]
- GNAQ (102565550): guanine nucleotide-binding protein G(q) subunit alpha [K04634]
- GNA11 (102565314): G protein subunit alpha 11 [K04635]
- CACNA1C (102575519): calcium voltage-gated channel subunit alpha1 C [K04850]
- CACNA1D (102576817): calcium voltage-gated channel subunit alpha1 D [K04851]
- CACNA1F (102563169): calcium voltage-gated channel subunit alpha1 F [K04853]
- CACNA1S (102563699): calcium voltage-gated channel subunit alpha1 S [K04857]
- ITPR1 (102561752): inositol 1,4,5-trisphosphate receptor type 1 [K04958]
- ITPR2 (102570264): inositol 1,4,5-trisphosphate receptor type 2 [K04959]
- ITPR3 (102567087): inositol 1,4,5-trisphosphate receptor type 3 [K04960]
- FSHB (102557770): follicle stimulating hormone beta subunit [K05250]
- GNRH1 (102564546): gonadotropin releasing hormone 1 [K05252]
- GNRH2 (109285154): gonadotropin releasing hormone 2 [K05252]
- SRC (102567804): SRC proto-oncogene, non-receptor tyrosine kinase [K05704; EC 2.7.10.2]
- PLCB4 (102560430): phospholipase C beta 4 [K05858; EC 3.1.4.11]
- PLCB1 (102566880): phospholipase C beta 1 [K05858; EC 3.1.4.11]
- PLCB2 (102572359): phospholipase C beta 2 [K05858; EC 3.1.4.11]
- PLCB3 (102576994): 1-phosphatidylinositol 4,5-bisphosphate phosphodiesterase beta-3 [K05858; EC 3.1.4.11]
- PTK2B (102569140): focal adhesion kinase 2 [K05871; EC 2.7.10.2]
- PRKCD (102571623): protein kinase C delta [K06068; EC 2.7.11.13]
- MMP14 (102558609): matrix metalloproteinase-14 (membrane-inserted) [K07763; EC 3.4.24.80]
- KRAS (102574430): KRAS proto-oncogene, GTPase [K07827]
- 102575936: GTPase HRas [K07827]
- NRAS (102566357): neuroblastoma RAS viral oncogene homolog [K07828]
- ADCY1 (102573818): adenylate cyclase 1 [K08041; EC 4.6.1.1]
- ADCY2 (102562034): adenylate cyclase 2 [K08042; EC 4.6.1.1]
- ADCY3 (102566746): adenylate cyclase 3 [K08043; EC 4.6.1.1]
- ADCY4 (102558956): adenylate cyclase 4 [K08044; EC 4.6.1.1]
- ADCY5 (102562224): adenylate cyclase 5 [K08045; EC 4.6.1.1]
- ADCY6 (102573402): adenylate cyclase 6 [K08046; EC 4.6.1.1]
- ADCY7 (102566330): adenylate cyclase 7 [K08047; EC 4.6.1.1]
- ADCY8 (102562540): adenylate cyclase 8 [K08048; EC 4.6.1.1]
- ADCY9 (102574362): adenylate cyclase 9 [K08049; EC 4.6.1.1]
- 102569499: gonadotropin subunit beta-2 [K08521]
- CGA (102563579): glycoprotein hormones, alpha polypeptide [K08522]
- HBEGF (102565343): heparin binding EGF like growth factor [K08523]
- EGR1 (102566924): early growth response 1 [K09203]
- PLA2G4A (102564564): phospholipase A2 group IVA [K16342; EC 3.1.1.4]
- PLA2G4B (102568256): cytosolic phospholipase A2 beta [K16342; EC 3.1.1.4]
- PLA2G4F.1 (102568705): cytosolic phospholipase A2 epsilon [K16342; EC 3.1.1.4]
- PLA2G4C (102570036): phospholipase A2 group IVC [K16342; EC 3.1.1.4]
- 102571167: cytosolic phospholipase A2 epsilon [K16342; EC 3.1.1.4]
- 102571708: cytosolic phospholipase A2 epsilon [K16342; EC 3.1.1.4]
- 102571930: cytosolic phospholipase A2 epsilon-like [K16342; EC 3.1.1.4]
- 102572385: cytosolic phospholipase A2 epsilon [K16342; EC 3.1.1.4]
- PLA2G4E (102572619): cytosolic phospholipase A2 epsilon [K16342; EC 3.1.1.4]
- PLA2G4D (102572848): phospholipase A2 group IVD [K16342; EC 3.1.1.4]
- 102573092: cytosolic phospholipase A2 zeta-like [K16342; EC 3.1.1.4]
- PLA2G4F (102573324): cytosolic phospholipase A2 delta [K16342; EC 3.1.1.4]
- 106736657: cytosolic phospholipase A2 zeta-like [K16342; EC 3.1.1.4]
- PRKCB (102572486): protein kinase C beta [K19662; EC 2.7.11.13]

The pathway described above: GnRH signaling pathway - Alligator mississippiensis (American alligator)
KEGG pathway amj04912
Class: Organismal Systems > Endocrine system
